Organism: Bos taurus

Receptors in cell-cell communication lists:
1. NRP1: listed by ConnectomeDB2025; inferred from the human pair; PMID 15695515

Ligand: FGFBP1
Protein name: Fibroblast growth factor-binding protein 1